Starch and sucrose metabolism in Aeromonas bestiarum
Subsystem of Aeromonas_bestiarum_S27_bc27_testmultiplegenomes (TheMEMOLab/SalmonMicrobialGenomeAtlas_SMGA), a genome-scale metabolic model of Aeromonas bestiarum. It holds 16 reactions and 8 genes.

1. 2-Deoxy-D-glucose 6-phosphate phosphohydrolase (2DOXG6PP), EC 3.1.3.68
   2-Deoxy-D-glucose 6-phosphate + H2O <-> 2-deoxy-D-glucose + H+ + phosphate  (cytosol)
   Genes: Aeromonas_bestiarum_S27_bc27__testmultiplegenomes.RAST.CDS.640

2. 1,4-beta-D-Glucan glucohydrolase (BGLA), EC 3.2.1.21, 3.2.1.74
   cellobiose + H2O -> 2 D-glucose  (cytosol)
   Genes: Aeromonas_bestiarum_S27_bc27__testmultiplegenomes.RAST.CDS.1265

3. Maltose phosphorylase (MLTP4)
   Maltose + phosphate <-> beta D-Glucose 1-phosphate + D-glucose  (cytosol)
   Genes: Aeromonas_bestiarum_S27_bc27__testmultiplegenomes.RAST.CDS.1065

4. trehalose-6-phosphate hydrolase (TRE6PH), EC 3.2.1.122, 3.2.1.93
   H2O + alpha,alpha-Trehalose 6-phosphate -> D-Glucose 6-phosphate + D-glucose  (cytosol)
   Genes: Aeromonas_bestiarum_S27_bc27__testmultiplegenomes.RAST.CDS.2599 or Aeromonas_bestiarum_S27_bc27__testmultiplegenomes.RAST.CDS.4312

5. Amylomaltase (maltotriose) (AMALT1), EC 2.4.1.25
   Maltose + maltotriose -> D-glucose + Maltotetraose  (cytosol)
   Genes: Aeromonas_bestiarum_S27_bc27__testmultiplegenomes.RAST.CDS.2388

6. Amylomaltase (maltotetraose) (AMALT2), EC 2.4.1.25
   Maltose + Maltotetraose -> D-glucose + maltopentaose  (cytosol)
   Genes: Aeromonas_bestiarum_S27_bc27__testmultiplegenomes.RAST.CDS.2388

7. Amylomaltase (maltopentaose) (AMALT3), EC 2.4.1.25
   Maltose + maltopentaose -> D-glucose + Maltohexaose  (cytosol)
   Genes: Aeromonas_bestiarum_S27_bc27__testmultiplegenomes.RAST.CDS.2388

8. Amylomaltase (maltohexaose) (AMALT4), EC 2.4.1.25
   Maltose + Maltohexaose -> D-glucose + maltoheptaose  (cytosol)
   Genes: Aeromonas_bestiarum_S27_bc27__testmultiplegenomes.RAST.CDS.2388

9. Maltodextrin glucosidase (maltohexaose) (MLTG4), EC 3.2.1.20
   H2O + Maltohexaose -> D-glucose + maltopentaose  (cytosol)
   Genes: Aeromonas_bestiarum_S27_bc27__testmultiplegenomes.RAST.CDS.3271

10. Maltodextrin glucosidase (maltopentaose) (MLTG3), EC 3.2.1.20, 3.2.1.74
   H2O + maltopentaose -> D-glucose + Maltotetraose  (cytosol)
   Genes: Aeromonas_bestiarum_S27_bc27__testmultiplegenomes.RAST.CDS.3271

11. Maltodextrin phosphorylase (maltopentaose) (MLTP1), EC 2.4.1.1
   maltopentaose + phosphate <-> D-Glucose 1-phosphate + Maltotetraose  (cytosol)
   Genes: Aeromonas_bestiarum_S27_bc27__testmultiplegenomes.RAST.CDS.1065

12. Maltodextrin phosphorylase (maltohexaose) (MLTP2), EC 2.4.1.1
   Maltohexaose + phosphate <-> D-Glucose 1-phosphate + maltopentaose  (cytosol)
   Genes: Aeromonas_bestiarum_S27_bc27__testmultiplegenomes.RAST.CDS.1065

13. maltodextrin phosphorylase (MLTP5)
   Maltotetraose + phosphate -> D-Glucose 1-phosphate + maltotriose  (cytosol)
   Genes: Aeromonas_bestiarum_S27_bc27__testmultiplegenomes.RAST.CDS.1065

14. Maltodextrin Glucosidase (Maltotriose) (MLTG1), EC 3.2.1.20
   H2O + maltotriose -> D-glucose + Maltose  (cytosol)
   Genes: Aeromonas_bestiarum_S27_bc27__testmultiplegenomes.RAST.CDS.3271

15. Alpha-Glucosidase (MALT), EC 3.2.1.20
   H2O + Maltose -> 2 D-glucose  (cytosol)
   Genes: Aeromonas_bestiarum_S27_bc27__testmultiplegenomes.RAST.CDS.3271

16. maltose O-acetyltransferase (MALTATr), EC 2.3.1.79
   Acetyl-CoA + Maltose <-> Acetyl-maltose + CoA  (cytosol)
   Genes: Aeromonas_bestiarum_S27_bc27__testmultiplegenomes.RAST.CDS.3713

Genes: Aeromonas_bestiarum_S27_bc27__testmultiplegenomes.RAST.CDS.640, Aeromonas_bestiarum_S27_bc27__testmultiplegenomes.RAST.CDS.2388, Aeromonas_bestiarum_S27_bc27__testmultiplegenomes.RAST.CDS.1265, Aeromonas_bestiarum_S27_bc27__testmultiplegenomes.RAST.CDS.3271, Aeromonas_bestiarum_S27_bc27__testmultiplegenomes.RAST.CDS.3713, Aeromonas_bestiarum_S27_bc27__testmultiplegenomes.RAST.CDS.1065, Aeromonas_bestiarum_S27_bc27__testmultiplegenomes.RAST.CDS.2599, Aeromonas_bestiarum_S27_bc27__testmultiplegenomes.RAST.CDS.4312